Organism: Oceanidesulfovibrio indonesiensis. Proteins placed by automatic annotation (unreviewed entries).

Sub-pathway: chorismate from D-erythrose 4-phosphate and phosphoenolpyruvate
Step 1 of 7: 3-deoxy-7-phosphoheptulonate synthase (EC 2.5.1.54). Genes: DPQ33_19520 (A0A7M3M942)
  D-erythrose 4-phosphate + phosphoenolpyruvate + H2O = 7-phospho-2-dehydro-3-deoxy-D-arabino-heptonate + phosphate [RHEA:14717]
Step 3 of 7: 3-dehydroquinate dehydratase (EC 4.2.1.10). Genes: aroQ (DPQ33_14685, A0A7M3MCE7)
  3-dehydroquinate = 3-dehydroshikimate + H2O [RHEA:21096]
Step 4 of 7: shikimate dehydrogenase (NADP(+)) (EC 1.1.1.25). Genes: aroE (DPQ33_11685, A0A7M3ME66)
  shikimate + NADP(+) = 3-dehydroshikimate + NADPH + H(+) [RHEA:17737]
Step 5 of 7: shikimate kinase (EC 2.7.1.71). Genes: aroK (DPQ33_15750, A0A7M3MBF1), aroK (DPQ33_00540, A0A7M3MIX9)
  shikimate + ATP = 3-phosphoshikimate + ADP + H(+) [RHEA:13121]
Step 6 of 7: 3-phosphoshikimate 1-carboxyvinyltransferase (EC 2.5.1.19). Genes: aroA (DPQ33_08405, A0A7M3MF58)
  3-phosphoshikimate + phosphoenolpyruvate = 5-O-(1-carboxyvinyl)-3-phosphoshikimate + phosphate [RHEA:21256]
Step 7 of 7: chorismate synthase (EC 4.2.3.5). Genes: aroC (DPQ33_15745, A0A7M3MBC7)
  5-O-(1-carboxyvinyl)-3-phosphoshikimate = chorismate + phosphate [RHEA:21020]

Pathway: chorismate biosynthesis (metabolic intermediate biosynthesis) in Oceanidesulfovibrio indonesiensis.
